Fatty acids biosynthesis in Sarcina JB2

Genome GCF_015708635.1 (Clostridia); 13 of 15 orthologous groups present.

- AccA, Acetyl-CoA carboxylase alpha subunit (COG0825; EC 6.4.1.2): HH195_RS05975 (WP_055257015.1, 270 aa)
  hydrogencarbonate + acetyl-CoA + ATP = malonyl-CoA + ADP + phosphate + H(+)
- AccB, Biotin carboxyl carrier protein (COG0511): HH195_RS05995 (WP_243278485.1, 172 aa)
- AccD, Acetyl-CoA carboxylase beta subunit (COG0777; EC 6.4.1.2): HH195_RS05980 (WP_055257016.1, 289 aa)
  hydrogencarbonate + acetyl-CoA + ATP = malonyl-CoA + ADP + phosphate + H(+)
- FabD, Malonyl CoA-acyl carrier protein transacylase (COG0331; EC 2.3.1.39): HH195_RS06010 (WP_196370180.1, 316 aa)
  holo-[ACP] + malonyl-CoA = malonyl-[ACP] + CoA
- FabH, 3-oxoacyl-[acyl-carrier-protein] synthase III (COG0332; EC 2.3.1.41;EC 2.3.1.180): HH195_RS06020 (WP_196370192.1, 325 aa)
  a fatty acyl-[ACP] + malonyl-[ACP] + H(+) = a 3-oxoacyl-[ACP] + holo-[ACP] + CO2; malonyl-[ACP] + acetyl-CoA + H(+) = 3-oxobutanoyl-[ACP] + CO2 + CoA
- FabG, 3-oxoacyl-[acyl-carrier-protein] reductase (COG1028; EC 1.1.1.100): HH195_RS00950 (WP_196371244.1, 283 aa), HH195_RS02850 (WP_196371490.1, 278 aa), HH195_RS06005 (WP_196370178.1, 247 aa), HH195_RS07900 (WP_196370662.1, 247 aa), HH195_RS10530 (WP_112365466.1, 290 aa)
  a (3R)-hydroxyacyl-[ACP] + NADP(+) = a 3-oxoacyl-[ACP] + NADPH + H(+)
- FabA, 3-hydroxymyristoyl/3-hydroxydecanoyl-[acyl carrier protein] dehydratase (COG0764; EC 4.2.1.59): HH195_RS05990 (WP_055257018.1, 138 aa)
  a (3R)-hydroxyacyl-[ACP] = a (2E)-enoyl-[ACP] + H2O
- FabB, 3-oxoacyl-[acyl-carrier-protein] synthase (COG0304; EC 2.3.1.41): HH195_RS06000 (WP_055257020.1, 412 aa)
  a fatty acyl-[ACP] + malonyl-[ACP] + H(+) = a 3-oxoacyl-[ACP] + holo-[ACP] + CO2
- PaaJ, Acetyl-CoA acetyltransferase (COG0183; EC 2.3.1.9): HH195_RS00265 (WP_196371172.1, 403 aa)
  2 acetyl-CoA = acetoacetyl-CoA + CoA
- FadB, 3-hydroxyacyl-CoA dehydrogenase (COG1250; EC 1.1.1.35): HH195_RS00260 (WP_196371171.1, 282 aa)
  a (3S)-3-hydroxyacyl-CoA + NAD(+) = a 3-oxoacyl-CoA + NADH + H(+)
- CaiD, Enoyl-CoA hydratase/carnithine racemase (COG1024; EC 4.2.1.17;EC 4.2.1.149): HH195_RS00270 (WP_195926378.1, 260 aa)
  (1) a 4-saturated-(3S)-3-hydroxyacyl-CoA = a (3E)-enoyl-CoA + H2O. (2) a (3S)-3-hydroxyacyl-CoA = a (2E)-enoyl-CoA + H2O; (R)-carnitinyl-CoA = crotonobetainyl-CoA + H2O
- CaiA, Acyl-CoA dehydrogenase (COG1960; EC 1.3.99.-): HH195_RS00275 (WP_055260107.1, 379 aa)
- AcpP, Acyl carrier protein (COG0236): HH195_RS06890 (WP_055257185.1, 76 aa)
Not found in this genome: AccC (COG0439), FabI (COG0623)
